Glyoxylate cycle in Acrocarpospora corrugata

Class: Carbohydrate metabolism. Proteins placed by automatic annotation (unreviewed entries).

Sub-pathway: (S)-malate from isocitrate
Step 2 of 2: malate synthase (EC 2.3.3.9). Genes: aceB (Acor_77970, A0A5M3WBI7)
  glyoxylate + acetyl-CoA + H2O = (S)-malate + CoA + H(+) [RHEA:18181]
